MapMan bin: RNA processing > RNA modification > pseudouridylation > tRNA pseudouridine synthase (TruA)
Species: Lotus japonicus
Database: MapMan bin assignment (PLAZA 5.0)
Identifier: 16.5.3.1
Parent bin: RNA processing > RNA modification > pseudouridylation

Genes assigned to this bin (8):
- Lj4g0001613
- Lj4g0015297
- Lj4g0015836
- Lj5g0012902
- Lj6g0019688
- Lj6g0023928
- LjContig00141g0000315
- LjContig00141g0002443
